Proline degradation in Arcticibacterium luteifluviistationis SM1504T

Genome GCF_003258705.1 (Bacteroidota); 2 of 2 orthologous groups present.

- AdhE, Succinate-semialdehyde dehydrogenase (COG1012; EC 1.2.1.16): DJ013_RS00560 (WP_111369864.1, 477 aa), DJ013_RS03845 (WP_111370450.1, 507 aa), DJ013_RS09855 (WP_111371651.1, 461 aa), DJ013_RS14920 (WP_229201220.1, 475 aa), DJ013_RS18155 (WP_111373351.1, 519 aa), DJ013_RS18170 (WP_111373354.1, 452 aa)
  (1) succinate semialdehyde + NADP(+) + H2O = succinate + NADPH + 2 H(+). (2) succinate semialdehyde + NAD(+) + H2O = succinate + NADH + 2 H(+)
- PutA, Proline dehydrogenase (COG0506; EC 1.5.5.2): DJ013_RS10990 (WP_111371860.1, 1098 aa)
  L-proline + a quinone = (S)-1-pyrroline-5-carboxylate + a quinol + H(+)
